Urea cycle in Rhodobacter aestuarii

Class: Nitrogen metabolism. Proteins placed by automatic annotation (unreviewed entries).

Sub-pathway: L-ornithine and urea from L-arginine
Step 1 of 1: arginase (EC 3.5.3.1). Genes: SAMN05421580_107230 (A0A1N7NFN6)
  L-arginine + H2O = urea + L-ornithine [RHEA:20569]
